Pathway: Teichoic acid biosynthesis - Hymenobacter volaticus
KEGG pathway hvl00552
Organism: Hymenobacter volaticus (Prokaryotes > Bacteria > Bacteroidota > Hymenobacter)
Derived from the reference map by orthology, which does not show that the pathway is active here.
Class: Metabolism > Glycan biosynthesis and metabolism

Teichoic acids (TAs) are a class of cell surface glycopolymers found in the cell wall of Gram-positive bacteria. They are anionic polymers consisting of glycerol phosphate (GroP) or ribitol phosphate (RboP) repeat units linked by phosphodiester bonds. There are two types of teichoic acids: wall teichoic acid (WTA), which is attached to peptidoglycan by a disaccharide linkage unit, and lipoteichoic acid (LTA), which is attached to the plasma membrane by the Glc-DAG anchor. The repat units of both WTA and LTA may further be modified by glycosyl residues and/or D-alanine esters, generating structural variations.

## Reactions
  di-trans,poly-cis-Undecaprenyl diphosphate => di-trans,poly-cis-Undecaprenyl phosphate. di-trans,poly-cis-Undecaprenyl diphosphate + H2O <=> di-trans,poly-cis-Undecaprenyl phosphate + Orthophosphate (R05627, EC 3.6.1.27). Catalysed by undecaprenyl-diphosphatase: MUN86_12060, MUN86_29610.
  UDP-N-acetyl-D-glucosamine + di-trans,poly-cis-Undecaprenyl phosphate => N-Acetyl-alpha-D-glucosaminyl-diphospho-ditrans,octacis-undecaprenol. UDP-N-acetyl-D-glucosamine + di-trans,poly-cis-Undecaprenyl phosphate <=> N-Acetyl-alpha-D-glucosaminyl-diphospho-ditrans,octacis-undecaprenol + UMP (R12859, EC 2.7.8.33). Catalysed by UDP-GlcNAc:undecaprenyl-phosphate/decaprenyl-phosphate GlcNAc-1-phosphate transferase: MUN86_01540.
